# Biosynthesis of various other secondary metabolites - Streptomyces rapamycinicus
KEGG pathway src00997
Organism: Streptomyces rapamycinicus (Prokaryotes > Bacteria > Actinomycetota > Streptomyces)
Derived from the reference map by orthology, which does not show that the pathway is active here.
Class: Metabolism > Biosynthesis of other secondary metabolites

Cyclooctatin biosynthesis, dimethylallyl-PP + isopentenyl-PP => cyclooctatin (module M00921, complete in this genome)
1) Isopentenyl diphosphate => Geranylgeranyl diphosphate. Dimethylallyl diphosphate + Isopentenyl diphosphate <=> Diphosphate + Geranyl diphosphate (R01658, EC 2.5.1.1). Catalysed by geranylgeranyl diphosphate synthase, type I: M271_11175, M271_38030, M271_43280, M271_45775, M271_50790. Then: Geranyl diphosphate + Isopentenyl diphosphate <=> Diphosphate + trans,trans-Farnesyl diphosphate (R02003, EC 2.5.1.10). Catalysed by geranylgeranyl diphosphate synthase, type I: M271_11175, M271_38030, M271_43280, M271_45775, M271_50790. Then: trans,trans-Farnesyl diphosphate + Isopentenyl diphosphate <=> Diphosphate + Geranylgeranyl diphosphate (R02061, EC 2.5.1.29). Catalysed by geranylgeranyl diphosphate synthase, type I: M271_11175, M271_38030, M271_43280, M271_45775, M271_50790.
2) Geranylgeranyl diphosphate => Cyclooctat-9-en-7-ol. Geranylgeranyl diphosphate + H2O <=> Cyclooctat-9-en-7-ol + Diphosphate (R10763, EC 4.2.3.146). Catalysed by cyclooctat-9-en-7-ol synthase: M271_43275.
3) Cyclooctat-9-en-7-ol => Cyclooctat-9-ene-5,7-diol. Cyclooctat-9-en-7-ol + Reduced acceptor + Oxygen <=> Cyclooctat-9-ene-5,7-diol + Acceptor + H2O (R12177, EC 1.14.99.61). Catalysed by cyclooctat-9-en-7-ol 5-monooxygenase: M271_43270.
4) Cyclooctat-9-ene-5,7-diol => Cyclooctatin. Cyclooctat-9-ene-5,7-diol + Reduced acceptor + Oxygen <=> Cyclooctatin + Acceptor + H2O (R12178, EC 1.14.99.62). Catalysed by cyclooctatin synthase: M271_43265.

Grixazone biosynthesis, aspartate 4-semialdehyde => grixazone B (module M00905, partly present)
1) L-Aspartate 4-semialdehyde => 2-Amino-4,5-dihydroxy-6-oxo-7-(phosphooxy)heptanoate. 2-Amino-4,5-dihydroxy-6-oxo-7-(phosphooxy)heptanoate <=> Glycerone phosphate + L-Aspartate 4-semialdehyde (R10673, EC 4.1.2.56). Catalysed by 2-amino-4,5-dihydroxy-6-oxo-7-(phosphooxy)heptanoate synthase: M271_02970.
2) 2-Amino-4,5-dihydroxy-6-oxo-7-(phosphooxy)heptanoate => 3-Amino-4-hydroxybenzoate. 2-Amino-4,5-dihydroxy-6-oxo-7-(phosphooxy)heptanoate <=> 3-Amino-4-hydroxybenzoate + Orthophosphate + 2 H2O (R10469, EC 4.1.99.20). Catalysed by 3-amino-4-hydroxybenzoic acid synthase: M271_02965.
3) 3-Amino-4-hydroxybenzoate => Grixazone B. Reaction R10720. No gene is listed for this step.

Further reactions
- L-Tyrosine => (2S)-3-(4-Hydroxyphenyl)-2-isocyanopropanoate. L-Tyrosine + D-Ribulose 5-phosphate <=> (2S)-3-(4-Hydroxyphenyl)-2-isocyanopropanoate + Hydroxyacetone + Formaldehyde + Orthophosphate + H2O (R12150, EC 4.1.99.24). Catalysed by L-tyrosine isonitrile synthase: M271_02550.

Modules complete in this genome
- Cyclooctatin biosynthesis, dimethylallyl-PP + isopentenyl-PP => cyclooctatin (M00921)
